Organism: Flagellimonas zhangzhouensis. Proteins placed by automatic annotation (unreviewed entries).

Member: lipid IVA 3-deoxy-D-manno-octulosonic acid transferase (EC 2.4.99.12). Genes: SAMN04487892_2436 (A0A1H2WTM8)
  lipid IVA (E. coli) + CMP-3-deoxy-beta-D-manno-octulosonate = alpha-Kdo-(2->6)-lipid IVA (E. coli) + CMP + H(+) [RHEA:28066]

Pathway: LPS core biosynthesis (bacterial outer membrane biogenesis) in Flagellimonas zhangzhouensis.
